Vesicle trafficking > anterograde trafficking > vesicle tethering > TRAPP-I tethering complex > component TRAPPC1/BET5
Zea mays, MapMan bin assignment (MapMan store resource 537)

Identifier: 22.1.3.1.1
Parent bin: Vesicle trafficking > anterograde trafficking > vesicle tethering > TRAPP-I tethering complex

Genes assigned to this bin (1):
- LOC100284041 (uncharacterized LOC100284041)
